Alanine, aspartate and glutamate metabolism - Bradyrhizobium guangdongense
KEGG pathway bgq00250
Organism: Bradyrhizobium guangdongense (Prokaryotes > Bacteria > Alphaproteobacteria > Bradyrhizobium)
Projected from a reference pathway through KEGG orthologs, so not all of it need apply to this organism.
Class: Metabolism > Amino acid metabolism

GABA (gamma-Aminobutyrate) shunt (module M00027, partly present)
(1) L-Glutamate => 4-Aminobutanoate. Reaction R00261. No gene is listed for this step.
(2) 4-Aminobutanoate <=> Succinate semialdehyde. 4-Aminobutanoate + Pyruvate <=> Succinate semialdehyde + L-Alanine (R10178, EC 2.6.1.96). Catalysed by 4-aminobutyrate---pyruvate transaminase: X265_17230.
(3) Succinate semialdehyde => Succinate. Succinate semialdehyde + NAD+ + H2O <=> Succinate + NADH + H+ (R00713, EC 1.2.1.16). Catalysed by succinate-semialdehyde dehydrogenase / glutarate-semialdehyde dehydrogenase: X265_06220, X265_39505, X265_24720, X265_00105, X265_38910. Alternatively: Succinate semialdehyde + NADP+ + H2O <=> Succinate + NADPH + H+ (R00714, EC 1.2.1.16, 1.2.1.79). Catalysed by succinate-semialdehyde dehydrogenase / glutarate-semialdehyde dehydrogenase: X265_06220, X265_39505, X265_24720, X265_00105, X265_38910.

Further reactions
* L-Glutamate <=> Ammonia + 2-Oxoglutarate. L-Glutamate + NAD+ + H2O <=> 2-Oxoglutarate + Ammonia + NADH + H+ (R00243, EC 1.4.1.3). Catalysed by glutamate dehydrogenase (NAD(P)+): X265_38920, X265_39735.
* L-Glutamate <=> Ammonia + 2-Oxoglutarate. L-Glutamate + NADP+ + H2O <=> 2-Oxoglutarate + Ammonia + NADPH + H+ (R00248, EC 1.4.1.13, 1.4.1.3). Catalysed by glutamate dehydrogenase (NAD(P)+): X265_38920, X265_39735; glutamate synthase (NADPH) large chain: X265_32505, X265_36175; glutamate synthase (NADPH) small chain: gltD (X265_32510).
* L-Glutamine + 2-Oxoglutarate => L-Glutamate. 2 L-Glutamate + NADP+ <=> L-Glutamine + 2-Oxoglutarate + NADPH + H+ (R00114, EC 1.4.1.13). Catalysed by glutamate synthase (NADPH) large chain: X265_32505, X265_36175; glutamate synthase (NADPH) small chain: gltD.
* L-Glutamate => L-Glutamine. ATP + L-Glutamate + Ammonia <=> ADP + Orthophosphate + L-Glutamine (R00253, EC 6.3.1.2). Catalysed by glutamine synthetase: glnA (X265_21260), X265_34680, X265_17435.
* L-Glutamine => Ammonia + L-Glutamate. L-Glutamine + H2O <=> L-Glutamate + Ammonia (R00256, EC 3.5.1.2, 6.3.5.5). Catalysed by glutaminase: glsA (X265_23715); carbamoyl-phosphate synthase large subunit: X265_31200; carbamoyl-phosphate synthase small subunit: X265_31165; phosphoribosylformylglycinamidine synthase subunit PurQ / glutaminase: X265_15035.
* L-Glutamine => Carbamoyl phosphate. 2 ATP + L-Glutamine + HCO3- + H2O <=> 2 ADP + Orthophosphate + L-Glutamate + Carbamoyl phosphate (R00575, EC 6.3.5.5). Catalysed by carbamoyl-phosphate synthase large subunit: X265_31200; carbamoyl-phosphate synthase small subunit: X265_31165.
* L-Glutamine => D-Glucosamine 6-phosphate. L-Glutamine + D-Fructose 6-phosphate <=> L-Glutamate + D-Glucosamine 6-phosphate (R00768, EC 2.6.1.16). Catalysed by glutamine---fructose-6-phosphate transaminase (isomerizing): glmS (X265_19795).
* L-Glutamine => 5-Phosphoribosylamine. 5-Phosphoribosylamine + Diphosphate + L-Glutamate <=> L-Glutamine + 5-Phospho-alpha-D-ribose 1-diphosphate + H2O (R01072, EC 2.4.2.14). Catalysed by amidophosphoribosyltransferase: X265_16905, X265_35745, X265_35925.
* (S)-1-Pyrroline-5-carboxylate <=> L-Glutamate. (S)-1-Pyrroline-5-carboxylate + NAD+ + 2 H2O <=> L-Glutamate + NADH + H+ (R00707, EC 1.2.1.88). Catalysed by RHH-type transcriptional regulator, proline utilization regulon repressor / proline dehydrogenase / delta 1-pyrroline-5-carboxylate dehydrogenase: X265_30540.
* (S)-1-Pyrroline-5-carboxylate <=> L-Glutamate. (S)-1-Pyrroline-5-carboxylate + NADP+ + 2 H2O <=> L-Glutamate + NADPH + H+ (R00708, EC 1.2.1.88). Catalysed by RHH-type transcriptional regulator, proline utilization regulon repressor / proline dehydrogenase / delta 1-pyrroline-5-carboxylate dehydrogenase: X265_30540.
* Pyruvate => L-Alanine. L-Alanine + NAD+ + H2O <=> Pyruvate + Ammonia + NADH + H+ (R00396, EC 1.4.1.1). Catalysed by alanine dehydrogenase: ald (X265_36605), ald (X265_25115).
* L-Alanine => Pyruvate. L-Alanine + Glyoxylate <=> Pyruvate + Glycine (R00369, EC 2.6.1.44). Catalysed by alanine-glyoxylate transaminase / serine-glyoxylate transaminase / serine-pyruvate transaminase: X265_02370, X265_13580.
* L-Aspartate <=> Oxaloacetate. L-Aspartate + 2-Oxoglutarate <=> Oxaloacetate + L-Glutamate (R00355, EC 2.6.1.1). Catalysed by aspartate aminotransferase: X265_38460, X265_35740, X265_31405, X265_39480, X265_39810.
* L-Aspartate => Oxaloacetate. L-Aspartate + H2O + Oxygen <=> Oxaloacetate + Ammonia + Hydrogen peroxide (R00357, EC 1.4.3.16). Catalysed by L-aspartate oxidase: X265_28330.
* L-Asparagine => L-Aspartate. L-Asparagine + H2O <=> L-Aspartate + Ammonia (R00485, EC 3.5.1.1). Catalysed by L-asparaginase: X265_17575, X265_39570.
* L-Aspartate => Fumarate. L-Aspartate <=> Fumarate + Ammonia (R00490, EC 4.3.1.1). Catalysed by aspartate ammonia-lyase: aspA (X265_05625).
* L-Aspartate <=> D-Aspartate (R00491, EC 5.1.1.13). Catalysed by aspartate racemase: X265_04135.
* L-Aspartate => N6-(1,2-Dicarboxyethyl)-AMP. GTP + IMP + L-Aspartate <=> GDP + Orthophosphate + N6-(1,2-Dicarboxyethyl)-AMP (R01135, EC 6.3.4.4). Catalysed by adenylosuccinate synthase: X265_07895.
* N6-(1,2-Dicarboxyethyl)-AMP => Fumarate. N6-(1,2-Dicarboxyethyl)-AMP <=> Fumarate + AMP (R01083, EC 4.3.2.2). Catalysed by adenylosuccinate lyase: X265_15005.
* L-Aspartate => N-Carbamoyl-L-aspartate. Carbamoyl phosphate + L-Aspartate <=> Orthophosphate + N-Carbamoyl-L-aspartate (R01397, EC 2.1.3.2). Catalysed by aspartate carbamoyltransferase catalytic subunit: pyrB (X265_21810).
* L-Aspartate => N-(L-Arginino)succinate. ATP + L-Citrulline + L-Aspartate <=> AMP + Diphosphate + N-(L-Arginino)succinate (R01954, EC 6.3.4.5). Catalysed by argininosuccinate synthase: X265_01625.
* N-(L-Arginino)succinate => Fumarate. N-(L-Arginino)succinate <=> Fumarate + L-Arginine (R01086, EC 4.3.2.1). Catalysed by argininosuccinate lyase: X265_39550, argH (X265_33050).

Compounds on the reference map, across all species
Ammonia; Pyruvate; L-Glutamate; 2-Oxoglutarate; Oxaloacetate; L-Alanine; Succinate; L-Aspartate; L-Glutamine; Fumarate; L-Asparagine; Citrate; Carbamoyl phosphate; Succinate semialdehyde; 4-Aminobutanoate; D-Glucosamine 6-phosphate; D-Aspartate; N-Carbamoyl-L-aspartate; 2-Oxoglutaramate; N-Acetyl-L-aspartate; 2-Oxosuccinamate; 5-Phosphoribosylamine; N-(L-Arginino)succinate; N6-(1,2-Dicarboxyethyl)-AMP; (S)-1-Pyrroline-5-carboxylate; N-Acetylaspartylglutamate; beta-Citryl-L-glutamate; N-Acetylaspartylglutamylglutamate

Related pathways
* Glycolysis / Gluconeogenesis; Citrate cycle (TCA cycle); Arginine biosynthesis; Purine metabolism; Pyrimidine metabolism; Glycine, serine and threonine metabolism; Monobactam biosynthesis; Lysine biosynthesis; Arginine and proline metabolism; Histidine metabolism; beta-Alanine metabolism; Cyanoamino acid metabolism; D-Amino acid metabolism; Glutathione metabolism; Amino sugar and nucleotide sugar metabolism; Pyruvate metabolism; Glyoxylate and dicarboxylate metabolism; Butanoate metabolism; C5-Branched dibasic acid metabolism; Nicotinate and nicotinamide metabolism; Pantothenate and CoA biosynthesis; Porphyrin metabolism; Nitrogen metabolism
